# Cytoskeleton organisation > microfilament network > actin polymerisation > formin actin filament elongation factor activities > group-I formin

Organism: Calamus simplicifolius
Source: MapMan bin assignment (PLAZA 5.0)

Genes assigned to this bin (10):
CALSI_Maker00000717, CALSI_Maker00005691, CALSI_Maker00005872, CALSI_Maker00005967, CALSI_Maker00008799, CALSI_Maker00012236, CALSI_Maker00015768, CALSI_Maker00021292, CALSI_Maker00026932, CALSI_Maker00046154

Identifier: 20.2.2.6.1
Parent bin: Cytoskeleton organisation > microfilament network > actin polymerisation > formin actin filament elongation factor activities
